UDP-alpha-D-xylose biosynthesis in Helianthus annuus

Class: Nucleotide-sugar biosynthesis. Proteins placed by automatic annotation (unreviewed entries).

Sub-pathway: UDP-alpha-D-xylose from UDP-alpha-D-glucuronate
Step 1 of 1: UDP-glucuronate decarboxylase (EC 4.1.1.35). Genes: HannXRQ_Chr08g0220511 (A0A251U7B9), UXS6 (HannXRQ_Chr05g0132651, A0A251ULU4), UXS5 (HannXRQ_Chr02g0044511, A0A251VGM2)
  UDP-alpha-D-glucuronate + H(+) = UDP-alpha-D-xylose + CO2 [RHEA:23916]

Not placed at a step:
Other members. Genes: UXS4 (HannXRQ_Chr17g0538771, A0A251RR51), HannXRQ_Chr14g0453831 (A0A251SKP0), HannXRQ_Chr14g0453851 (A0A251SNW0), HannXRQ_Chr13g0399181 (A0A251SRK5), HannXRQ_Chr12g0382701 (A0A251T533), UXS1 (HannXRQ_Chr11g0349471, A0A251TEH3), HannXRQ_Chr09g0276911 (A0A251U191), HannXRQ_Chr06g0163791 (A0A251UFT4)
